Pathway: Glycerophospholipid metabolism - Candidatus Nitronauta litoralis
KEGG pathway nli00564
Organism: Candidatus Nitronauta litoralis (Prokaryotes > Bacteria > Nitrospinota > Nitronauta)
Projected from a reference pathway through KEGG orthologs, so not all of it need apply to this organism.
Only part of this genome's gene assignments is listed here.
Class: Metabolism > Lipid metabolism

## Phosphatidylethanolamine (PE) biosynthesis, PA => PS => PE (module M00093, complete in this genome)
1. Phosphatidate => CDP-diacylglycerol. CTP + Phosphatidate <=> Diphosphate + CDP-diacylglycerol (R01799, EC 2.7.7.41). Catalysed by phosphatidate cytidylyltransferase: G3M70_04220.
2. CDP-diacylglycerol => Phosphatidylserine. CDP-diacylglycerol + L-Serine <=> CMP + Phosphatidylserine (R01800, EC 2.7.8.8). Catalysed by CDP-diacylglycerol---serine O-phosphatidyltransferase: pssA (G3M70_15220).
3. Phosphatidylserine => Phosphatidylethanolamine. Phosphatidylserine <=> Phosphatidylethanolamine + CO2 (R02055, EC 4.1.1.65). Catalysed by phosphatidylserine decarboxylase: G3M70_04850, G3M70_15225.

## Further reactions
  sn-Glycerol 3-phosphate <=> Glycerone phosphate. sn-Glycerol 3-phosphate + NAD+ <=> Glycerone phosphate + NADH + H+ (R00842, EC 1.1.1.94). Catalysed by glycerol-3-phosphate dehydrogenase (NAD(P)+): G3M70_16660.
  1-Acyl-sn-glycerol 3-phosphate => Phosphatidate. Phosphatidate + CoA <=> 1-Acyl-sn-glycerol 3-phosphate + Acyl-CoA (R02241, EC 2.3.1.51). Catalysed by 1-acyl-sn-glycerol-3-phosphate acyltransferase: G3M70_17895.
  sn-Glycerol 3-phosphate <=> Glycerone phosphate. sn-Glycerol 3-phosphate + NADP+ <=> Glycerone phosphate + NADPH + H+ (R00844, EC 1.1.1.94). Catalysed by glycerol-3-phosphate dehydrogenase (NAD(P)+): G3M70_16660.
  sn-Glycerol 3-phosphate => 1-Acyl-sn-glycerol 3-phosphate. Acyl phosphate + sn-Glycerol 3-phosphate <=> 1-Acyl-sn-glycerol 3-phosphate + Orthophosphate (R12241, EC 2.3.1.275). Catalysed by acyl phosphate:glycerol-3-phosphate acyltransferase: plsY (G3M70_00385).
  2-Acyl-sn-glycero-3-phosphoethanolamine => Phosphatidylethanolamine. Acyl-[acyl-carrier protein] + 2-Acyl-sn-glycero-3-phosphoethanolamine <=> Acyl-carrier protein + Phosphatidylethanolamine (R04864, EC 2.3.1.40). Catalysed by acyl-[acyl-carrier-protein]-phospholipid O-acyltransferase / long-chain-fatty-acid--[acyl-carrier-protein] ligase: G3M70_06150.

## Modules complete in this genome
  Phosphatidylethanolamine (PE) biosynthesis, PA => PS => PE (M00093)
